phosphatidylcholine biosynthesis V

Organism: Glycine max
Source: SoyCyc table of 20230103 (computationally predicted pathway/genome database)

Identifier: PWY-6825
Pathway class: Phosphatidylcholine Biosynthesis
Linked pathways: a phosphatidylethanolamine -> phosphatidylserine and phosphatidylethanolamine biosynthesis I
Evidence in the reference record: computational

Reactions in order:
1. S-adenosyl-L-methionine + a phosphatidylethanolamine => a phosphatidyl-N-methylethanolamine + S-adenosyl-L-homocysteine + H+ (EC 2.1.1.17; 2.1.1.17-RXN)
   enzyme: phosphatidylethanolamine N-methyltransferase, encoded by Glyma.19G079000
2. S-adenosyl-L-methionine + a phosphatidyl-N-methylethanolamine => a phosphatidyl-N-dimethylethanolamine + H+ + S-adenosyl-L-homocysteine (EC 2.1.1.71; 2.1.1.71-RXN)
   enzyme: phosphatidyl-N-methylethanolamine N-methyltransferase, encoded by Glyma.08G218900, Glyma.07G022900
3. S-adenosyl-L-methionine + a phosphatidyl-N-dimethylethanolamine => a phosphatidylcholine + S-adenosyl-L-homocysteine + H+ (EC 2.1.1.71; RXN4FS-2)
   no enzyme is linked to this step in the database

Genes (3): Glyma.19G079000, Glyma.08G218900, Glyma.07G022900
